Clusters of the STRING functional association network
Organism: Sphaceloma murrayae

De novo IMP biosynthetic process: CAC42_6647 (Amidophosphoribosyltransferase); CAC42_839 (Bifunctional purine biosynthetic protein ADE1); CAC42_3150 (Phosphoribosylaminoimidazolecarboxamide formyltransferase/IMP cyclohyd); CAC42_5965 (Phosphoribosylglycinamide formyltransferase); CAC42_3549 (Phosphoribosylformylglycinamidine synthase)
7-methylguanosine mRNA capping, and Dual specificity phosphatase, catalytic domain: CAC42_1426 (TYR_PHOSPHATASE_2 domain-containing protein); CAC42_2346 (mRNA cap guanine-N7 methyltransferase); CAC42_7105 (mRNA-capping enzyme subunit alpha); CAC42_3469 (Uncharacterized protein); CAC42_544 (mRNA_triPase domain-containing protein)
Mixed, incl. Riboflavin metabolic process, and Depyrimidination: CAC42_3307 (CMP/dCMP-type deaminase domain-containing protein); CAC42_1637 (tRNA-specific adenosine deaminase subunit tad3); CAC42_1697 (tRNA-specific adenosine deaminase 2); CAC42_1727 (Arabinogalactan endo-beta-1,4-galactanase); CAC42_8236 (PH domain-containing protein); CAC42_8238 (Coronin-like protein crn1); CAC42_767 (Arabinogalactan endo-beta-1,4-galactanase); CAC42_110 (3,4-dihydroxy-2-butanone 4-phosphate synthase); CAC42_4618 (GTP_cyclohydro2 domain-containing protein); CAC42_4784 (PfkB domain-containing protein); CAC42_6945 (F-box domain-containing protein); CAC42_39 (6,7-dimethyl-8-ribityllumazine synthase); CAC42_5104 (Riboflavin synthase); CAC42_5257 (HD domain-containing protein); CAC42_6018 (S4 RNA-binding domain-containing protein); CAC42_7283 (SET domain-containing protein); CAC42_5614 (IU_nuc_hydro domain-containing protein); CAC42_5635 (CMP/dCMP-type deaminase domain-containing protein); CAC42_5738 (Diaminohydroxyphosphoribosylamino-pyrimidine deaminase); CAC42_2769 (RibD_C domain-containing protein); CAC42_3328 (Nicotinamide riboside kinase); CAC42_1497 (Pseudouridine-metabolizing bifunctional protein); CAC42_475 (Arabinogalactan endo-beta-1,4-galactanase)
Riboflavin metabolic process, and Response of Mtb to phagocytosis: CAC42_8236 (PH domain-containing protein); CAC42_8238 (Coronin-like protein crn1); CAC42_110 (3,4-dihydroxy-2-butanone 4-phosphate synthase); CAC42_4618 (GTP_cyclohydro2 domain-containing protein); CAC42_4784 (PfkB domain-containing protein); CAC42_6945 (F-box domain-containing protein); CAC42_39 (6,7-dimethyl-8-ribityllumazine synthase); CAC42_5104 (Riboflavin synthase); CAC42_6018 (S4 RNA-binding domain-containing protein); CAC42_5738 (Diaminohydroxyphosphoribosylamino-pyrimidine deaminase); CAC42_2769 (RibD_C domain-containing protein); CAC42_1497 (Pseudouridine-metabolizing bifunctional protein)
Riboflavin biosynthesis, and GTP cyclohydrolase II: CAC42_8238 (Coronin-like protein crn1); CAC42_110 (3,4-dihydroxy-2-butanone 4-phosphate synthase); CAC42_4618 (GTP_cyclohydro2 domain-containing protein); CAC42_39 (6,7-dimethyl-8-ribityllumazine synthase); CAC42_5104 (Riboflavin synthase)
Carbohydrate kinase PfkB, and Dihydrofolate reductase-like domain superfamily: CAC42_4784 (PfkB domain-containing protein); CAC42_6018 (S4 RNA-binding domain-containing protein); CAC42_5738 (Diaminohydroxyphosphoribosylamino-pyrimidine deaminase); CAC42_2769 (RibD_C domain-containing protein); CAC42_1497 (Pseudouridine-metabolizing bifunctional protein)
Depyrimidination, and NAD biosynthesis via nicotinamide riboside salvage pathway: CAC42_3307 (CMP/dCMP-type deaminase domain-containing protein); CAC42_1637 (tRNA-specific adenosine deaminase subunit tad3); CAC42_1697 (tRNA-specific adenosine deaminase 2); CAC42_767 (Arabinogalactan endo-beta-1,4-galactanase); CAC42_5257 (HD domain-containing protein); CAC42_7283 (SET domain-containing protein); CAC42_5614 (IU_nuc_hydro domain-containing protein); CAC42_5635 (CMP/dCMP-type deaminase domain-containing protein); CAC42_3328 (Nicotinamide riboside kinase); CAC42_475 (Arabinogalactan endo-beta-1,4-galactanase)
Cytidine and deoxycytidylate deaminase domain: CAC42_3307 (CMP/dCMP-type deaminase domain-containing protein); CAC42_1637 (tRNA-specific adenosine deaminase subunit tad3); CAC42_1697 (tRNA-specific adenosine deaminase 2); CAC42_7283 (SET domain-containing protein); CAC42_5635 (CMP/dCMP-type deaminase domain-containing protein)
Purine nucleobase catabolic process: CAC42_3256 (Uricase); CAC42_5463 (TauD domain-containing protein); CAC42_4259 (Guanine deaminase); CAC42_7777 (Amidohydro-rel domain-containing protein); CAC42_3324 (Xanthine dehydrogenase)
Survival protein SurE, and AMP salvage: CAC42_4954 (SurE domain-containing protein); CAC42_7623 (Adenosine kinase); CAC42_6047 (SurE domain-containing protein); ALG13 (UDP-N-acetylglucosamine transferase subunit ALG13); CAC42_2730 (Uncharacterized protein)
Mixed, incl. Pyrimidine salvage, and tRNA threonylcarbamoyladenosine modification: CAC42_1387 (Phosphatase DCR2); CAC42_6749 (Riboflavin kinase); KAE1 (tRNA N6-adenosine threonylcarbamoyltransferase); CAC42_3065 (TYR_PHOSPHATASE_2 domain-containing protein); CAC42_6149 (Uncharacterized protein); CAC42_5390 (PAPS_reduct domain-containing protein); CAC42_1804 (Uncharacterized protein); CAC42_5432 (MoCF_biosynth domain-containing protein); CAC42_7346 (LEC14B protein); CAC42_7718 (Uncharacterized protein); CAC42_5683 (Kae1-associated kinase Bud32); CAC42_306 (Sua5/YciO/YrdC/YwlC family tRNA threonylcarbamoyl adenosine modificati); CAC42_2725 (Uncharacterized protein); CAC42_2783 (Uncharacterized protein); CAC42_1055 (Uncharacterized protein); CAC42_1244 (tRNA N6-adenosine threonylcarbamoyltransferase, mitochondrial); CAC42_999 (Nudix hydrolase domain-containing protein)
Vitamin B2 (riboflavin) metabolism, and Pyrimidine salvage: CAC42_1387 (Phosphatase DCR2); CAC42_6749 (Riboflavin kinase); CAC42_6149 (Uncharacterized protein); CAC42_5390 (PAPS_reduct domain-containing protein); CAC42_1804 (Uncharacterized protein); CAC42_5432 (MoCF_biosynth domain-containing protein); CAC42_7346 (LEC14B protein); CAC42_7718 (Uncharacterized protein); CAC42_2725 (Uncharacterized protein); CAC42_1055 (Uncharacterized protein); CAC42_999 (Nudix hydrolase domain-containing protein)
Vitamin B2 (riboflavin) metabolism, and NAD+ diphosphatase activity: CAC42_1387 (Phosphatase DCR2); CAC42_6749 (Riboflavin kinase); CAC42_5390 (PAPS_reduct domain-containing protein); CAC42_5432 (MoCF_biosynth domain-containing protein); CAC42_1055 (Uncharacterized protein); CAC42_999 (Nudix hydrolase domain-containing protein)
RNA Polymerase III Transcription, and RNA polymerase I complex: CAC42_1433 (DNA-directed RNA polymerase III subunit RPC6); CAC42_6744 (Germ cell-less protein-like 1); CAC42_3782 (DNA-directed RNA polymerase subunit beta); CAC42_6825 (DNA-directed RNA polymerase subunit beta); CAC42_1719 (Uncharacterized protein); CAC42_3777 (RNA polymerase III subunit C3); CAC42_2035 (Uncharacterized protein); CAC42_2186 (DNA-directed RNA polymerase III subunit rpc9); CAC42_8156 (Uncharacterized protein); CAC42_8179 (RPA43_OB domain-containing protein); CAC42_725 (SANT domain-containing protein); CAC42_4247 (Uncharacterized protein); CAC42_848 (DNA-directed RNA polymerases I and III subunit RPAC2); CAC42_878 (DNA-directed RNA polymerase I subunit rpa49); CAC42_4261 (Uncharacterized protein); CAC42_87 (Repressor of RNA polymerase III transcription MAF1); CAC42_7218 (Uncharacterized protein); CAC42_6931 (Uncharacterized protein); CAC42_8105 (DNA-directed RNA polymerase subunit); CAC42_8026 (DNA-directed RNA polymerases I, II, and III subunit RPABC1); CAC42_4071 (DNA-directed RNA polymerase subunit); CAC42_5095 (DNA-directed RNA polymerase); CAC42_5326 (Uncharacterized protein); CAC42_6024 (B-block_TFIIIC domain-containing protein); CAC42_1783 (ATP-dependent DNA helicase MER3); CAC42_7890 (DNA-directed RNA polymerase I, II, and III subunit RPABC4); CAC42_5539 (Transcription factor S); CAC42_5848 (DNA-directed RNA polymerases I and III subunit RPAC1); CAC42_5858 (RNA polymerase I-specific transcription initiation factor rrn3); CAC42_5954 (Uncharacterized protein); CAC42_2683 (DNA-directed RNA polymerase III subunit); CAC42_3334 (MFS domain-containing protein); CAC42_3540 (Transcription factor tau subunit sfc1); CAC42_1237 (DNA-directed RNA polymerases I, II, and III subunit RPABC2); CAC42_1236 (Transcription factor IIIA)
tRNA threonylcarbamoyladenosine modification: KAE1 (tRNA N6-adenosine threonylcarbamoyltransferase); CAC42_5683 (Kae1-associated kinase Bud32); CAC42_306 (Sua5/YciO/YrdC/YwlC family tRNA threonylcarbamoyl adenosine modificati); CAC42_2783 (Uncharacterized protein); CAC42_1244 (tRNA N6-adenosine threonylcarbamoyltransferase, mitochondrial)
Mixed, incl. O2/CO2 exchange in erythrocytes, and Pyrimidine nucleobase biosynthetic process: CAC42_6810 (Amidohydro-rel domain-containing protein); CAC42_3702 (Uncharacterized protein); CAC42_3701 (Actin patches distal protein 1); CAC42_2631 (NADH-cytochrome b5 reductase 2); CAC42_6856 (Uncharacterized protein); CAC42_3695 (Uncharacterized protein); CAC42_1651 (Orotate phosphoribosyltransferase); CAC42_2213 (Amidohydro-rel domain-containing protein); CAC42_2277 (Cytochrome b5 heme-binding domain-containing protein); CAC42_2229 (Uncharacterized protein); CAC42_673 (Uncharacterized protein); CAC42_5464 (Uncharacterized protein); CAC42_671 (Uncharacterized protein); CAC42_4277 (Protein transport protein GOT1); CAC42_4347 (Carbamoyl-phosphate synthase arginine-specific small chain); CAC42_4428 (Uncharacterized protein); CAC42_4462 (2-oxoglutarate dehydrogenase, mitochondrial); CAC42_4463 (Uncharacterized protein); CAC42_6471 (Sulfite oxidase); CAC42_1963 (Amidohydro-rel domain-containing protein); CAC42_58 (Actin patches distal protein 1); CAC42_6466 (Amidase domain-containing protein); CAC42_4814 (Nitrate reductase); CAC42_7221 (Zn(2)-C6 fungal-type domain-containing protein); CAC42_7085 (Orotidine 5'-phosphate decarboxylase); CAC42_7042 (Uncharacterized protein); CAC42_7043 (Uncharacterized protein); CAC42_3886 (Dihydroorotate dehydrogenase (Quinone), mitochondrial); CAC42_3561 (Uncharacterized protein); CAC42_4061 (mRNA cleavage and polyadenylation factor CLP1); CAC42_3972 (Cutinase transcription factor 1 alpha); CAC42_5196 (Carbamoyl-phosphate synthase, large subunit); CAC42_2389 (Uncharacterized protein); CAC42_7778 (Dihydroorotate dehydrogenase (fumarate)); CAC42_5660 (NADH-cytochrome b5 reductase); CAC42_5653 (Carbamoyl-phosphate synthase arginine-specific large chain); CAC42_5875 (Dihydroorotase, homodimeric type); CAC42_2918 (mRNA cleavage and polyadenylation factor CLP1); CAC42_1240 (NAD_binding_1 domain-containing protein); CAC42_953 (NADH-cytochrome b5 reductase); CAC42_1568 (FAD-binding FR-type domain-containing protein); CAC42_403 (Cytochrome b5 reductase 4)
Mixed, incl. O2/CO2 exchange in erythrocytes, and Pyrimidine nucleobase biosynthetic process: CAC42_6810 (Amidohydro-rel domain-containing protein); CAC42_3702 (Uncharacterized protein); CAC42_3701 (Actin patches distal protein 1); CAC42_2631 (NADH-cytochrome b5 reductase 2); CAC42_6856 (Uncharacterized protein); CAC42_3695 (Uncharacterized protein); CAC42_1651 (Orotate phosphoribosyltransferase); CAC42_2213 (Amidohydro-rel domain-containing protein); CAC42_2277 (Cytochrome b5 heme-binding domain-containing protein); CAC42_2229 (Uncharacterized protein); CAC42_5464 (Uncharacterized protein); CAC42_671 (Uncharacterized protein); CAC42_4277 (Protein transport protein GOT1); CAC42_4347 (Carbamoyl-phosphate synthase arginine-specific small chain); CAC42_4428 (Uncharacterized protein); CAC42_6471 (Sulfite oxidase); CAC42_1963 (Amidohydro-rel domain-containing protein); CAC42_58 (Actin patches distal protein 1); CAC42_4814 (Nitrate reductase); CAC42_7221 (Zn(2)-C6 fungal-type domain-containing protein); CAC42_7085 (Orotidine 5'-phosphate decarboxylase); CAC42_3886 (Dihydroorotate dehydrogenase (Quinone), mitochondrial); CAC42_3561 (Uncharacterized protein); CAC42_4061 (mRNA cleavage and polyadenylation factor CLP1); CAC42_3972 (Cutinase transcription factor 1 alpha); CAC42_5196 (Carbamoyl-phosphate synthase, large subunit); CAC42_2389 (Uncharacterized protein); CAC42_7778 (Dihydroorotate dehydrogenase (fumarate)); CAC42_5660 (NADH-cytochrome b5 reductase); CAC42_5653 (Carbamoyl-phosphate synthase arginine-specific large chain); CAC42_5875 (Dihydroorotase, homodimeric type); CAC42_2918 (mRNA cleavage and polyadenylation factor CLP1); CAC42_1240 (NAD_binding_1 domain-containing protein); CAC42_953 (NADH-cytochrome b5 reductase); CAC42_1568 (FAD-binding FR-type domain-containing protein); CAC42_403 (Cytochrome b5 reductase 4)
Mixed, incl. De novo UMP biosynthetic process, and O2/CO2 exchange in erythrocytes: CAC42_3702 (Uncharacterized protein); CAC42_3695 (Uncharacterized protein); CAC42_1651 (Orotate phosphoribosyltransferase); CAC42_2213 (Amidohydro-rel domain-containing protein); CAC42_5464 (Uncharacterized protein); CAC42_4277 (Protein transport protein GOT1); CAC42_4347 (Carbamoyl-phosphate synthase arginine-specific small chain); CAC42_1963 (Amidohydro-rel domain-containing protein); CAC42_7221 (Zn(2)-C6 fungal-type domain-containing protein); CAC42_7085 (Orotidine 5'-phosphate decarboxylase); CAC42_3886 (Dihydroorotate dehydrogenase (Quinone), mitochondrial); CAC42_5196 (Carbamoyl-phosphate synthase, large subunit); CAC42_2389 (Uncharacterized protein); CAC42_7778 (Dihydroorotate dehydrogenase (fumarate)); CAC42_5653 (Carbamoyl-phosphate synthase arginine-specific large chain); CAC42_5875 (Dihydroorotase, homodimeric type); CAC42_1240 (NAD_binding_1 domain-containing protein)
De novo UMP biosynthetic process, and Carbamoyl-phosphate synthase (glutamine-hydrolyzing) activity: CAC42_1651 (Orotate phosphoribosyltransferase); CAC42_2213 (Amidohydro-rel domain-containing protein); CAC42_5464 (Uncharacterized protein); CAC42_4277 (Protein transport protein GOT1); CAC42_4347 (Carbamoyl-phosphate synthase arginine-specific small chain); CAC42_7221 (Zn(2)-C6 fungal-type domain-containing protein); CAC42_7085 (Orotidine 5'-phosphate decarboxylase); CAC42_3886 (Dihydroorotate dehydrogenase (Quinone), mitochondrial); CAC42_5196 (Carbamoyl-phosphate synthase, large subunit); CAC42_7778 (Dihydroorotate dehydrogenase (fumarate)); CAC42_5653 (Carbamoyl-phosphate synthase arginine-specific large chain); CAC42_5875 (Dihydroorotase, homodimeric type)
Pyrimidine biosynthesis, and Permease family: CAC42_1651 (Orotate phosphoribosyltransferase); CAC42_5464 (Uncharacterized protein); CAC42_4277 (Protein transport protein GOT1); CAC42_7085 (Orotidine 5'-phosphate decarboxylase); CAC42_3886 (Dihydroorotate dehydrogenase (Quinone), mitochondrial)
RNA Polymerase III Transcription, and RNA polymerase I complex: CAC42_1433 (DNA-directed RNA polymerase III subunit RPC6); CAC42_6744 (Germ cell-less protein-like 1); CAC42_3782 (DNA-directed RNA polymerase subunit beta); CAC42_6825 (DNA-directed RNA polymerase subunit beta); CAC42_3777 (RNA polymerase III subunit C3); CAC42_2186 (DNA-directed RNA polymerase III subunit rpc9); CAC42_8156 (Uncharacterized protein); CAC42_8179 (RPA43_OB domain-containing protein); CAC42_725 (SANT domain-containing protein); CAC42_4247 (Uncharacterized protein); CAC42_848 (DNA-directed RNA polymerases I and III subunit RPAC2); CAC42_878 (DNA-directed RNA polymerase I subunit rpa49); CAC42_4261 (Uncharacterized protein); CAC42_87 (Repressor of RNA polymerase III transcription MAF1); CAC42_7218 (Uncharacterized protein); CAC42_6931 (Uncharacterized protein); CAC42_8105 (DNA-directed RNA polymerase subunit); CAC42_8026 (DNA-directed RNA polymerases I, II, and III subunit RPABC1); CAC42_4071 (DNA-directed RNA polymerase subunit); CAC42_5095 (DNA-directed RNA polymerase); CAC42_5326 (Uncharacterized protein); CAC42_6024 (B-block_TFIIIC domain-containing protein); CAC42_7890 (DNA-directed RNA polymerase I, II, and III subunit RPABC4); CAC42_5539 (Transcription factor S); CAC42_5848 (DNA-directed RNA polymerases I and III subunit RPAC1); CAC42_5858 (RNA polymerase I-specific transcription initiation factor rrn3); CAC42_2683 (DNA-directed RNA polymerase III subunit); CAC42_3540 (Transcription factor tau subunit sfc1); CAC42_1237 (DNA-directed RNA polymerases I, II, and III subunit RPABC2); CAC42_1236 (Transcription factor IIIA)
Dihydroorotase activity, and Dihydroorotate dehydrogenase: CAC42_4347 (Carbamoyl-phosphate synthase arginine-specific small chain); CAC42_5196 (Carbamoyl-phosphate synthase, large subunit); CAC42_7778 (Dihydroorotate dehydrogenase (fumarate)); CAC42_5653 (Carbamoyl-phosphate synthase arginine-specific large chain); CAC42_5875 (Dihydroorotase, homodimeric type)
RNA polymerase III complex, and RNA Polymerase I Transcription Initiation: CAC42_1433 (DNA-directed RNA polymerase III subunit RPC6); CAC42_6744 (Germ cell-less protein-like 1); CAC42_3782 (DNA-directed RNA polymerase subunit beta); CAC42_6825 (DNA-directed RNA polymerase subunit beta); CAC42_3777 (RNA polymerase III subunit C3); CAC42_2186 (DNA-directed RNA polymerase III subunit rpc9); CAC42_8179 (RPA43_OB domain-containing protein); CAC42_725 (SANT domain-containing protein); CAC42_4247 (Uncharacterized protein); CAC42_848 (DNA-directed RNA polymerases I and III subunit RPAC2); CAC42_878 (DNA-directed RNA polymerase I subunit rpa49); CAC42_4261 (Uncharacterized protein); CAC42_8105 (DNA-directed RNA polymerase subunit); CAC42_8026 (DNA-directed RNA polymerases I, II, and III subunit RPABC1); CAC42_4071 (DNA-directed RNA polymerase subunit); CAC42_5095 (DNA-directed RNA polymerase); CAC42_5326 (Uncharacterized protein); CAC42_7890 (DNA-directed RNA polymerase I, II, and III subunit RPABC4); CAC42_5539 (Transcription factor S); CAC42_5848 (DNA-directed RNA polymerases I and III subunit RPAC1); CAC42_5858 (RNA polymerase I-specific transcription initiation factor rrn3); CAC42_2683 (DNA-directed RNA polymerase III subunit); CAC42_1237 (DNA-directed RNA polymerases I, II, and III subunit RPABC2)
Mixed, incl. O2/CO2 exchange in erythrocytes, and Metal-nicotianamine transporter YSL-like: CAC42_2631 (NADH-cytochrome b5 reductase 2); CAC42_6856 (Uncharacterized protein); CAC42_2277 (Cytochrome b5 heme-binding domain-containing protein); CAC42_2229 (Uncharacterized protein); CAC42_4428 (Uncharacterized protein); CAC42_6471 (Sulfite oxidase); CAC42_58 (Actin patches distal protein 1); CAC42_4814 (Nitrate reductase); CAC42_3561 (Uncharacterized protein); CAC42_4061 (mRNA cleavage and polyadenylation factor CLP1); CAC42_5660 (NADH-cytochrome b5 reductase); CAC42_2918 (mRNA cleavage and polyadenylation factor CLP1); CAC42_953 (NADH-cytochrome b5 reductase); CAC42_1568 (FAD-binding FR-type domain-containing protein); CAC42_403 (Cytochrome b5 reductase 4)
Oxidoreductase FAD-binding domain, and Molybdopterin cofactor binding: CAC42_2631 (NADH-cytochrome b5 reductase 2); CAC42_2277 (Cytochrome b5 heme-binding domain-containing protein); CAC42_4428 (Uncharacterized protein); CAC42_6471 (Sulfite oxidase); CAC42_4814 (Nitrate reductase); CAC42_4061 (mRNA cleavage and polyadenylation factor CLP1); CAC42_5660 (NADH-cytochrome b5 reductase); CAC42_953 (NADH-cytochrome b5 reductase); CAC42_1568 (FAD-binding FR-type domain-containing protein); CAC42_403 (Cytochrome b5 reductase 4)
Nitrate reductase activity, and Malaria: CAC42_2277 (Cytochrome b5 heme-binding domain-containing protein); CAC42_4814 (Nitrate reductase); CAC42_4061 (mRNA cleavage and polyadenylation factor CLP1); CAC42_1568 (FAD-binding FR-type domain-containing protein); CAC42_403 (Cytochrome b5 reductase 4)
RNA polymerase III complex: CAC42_1433 (DNA-directed RNA polymerase III subunit RPC6); CAC42_3782 (DNA-directed RNA polymerase subunit beta); CAC42_3777 (RNA polymerase III subunit C3); CAC42_2186 (DNA-directed RNA polymerase III subunit rpc9); CAC42_4071 (DNA-directed RNA polymerase subunit); CAC42_5095 (DNA-directed RNA polymerase); CAC42_5326 (Uncharacterized protein); CAC42_7890 (DNA-directed RNA polymerase I, II, and III subunit RPABC4); CAC42_5539 (Transcription factor S); CAC42_2683 (DNA-directed RNA polymerase III subunit)
Synthesis of UDP-N-acetyl-glucosamine, and Metabolism of amine-derived hormones: CAC42_2100 (Glucosamine 6-phosphate N-acetyltransferase); CAC42_4368 (Uncharacterized protein); CAC42_1969 (Hybrid signal transduction histidine kinase J); CAC42_4843 (N-acetyltransferase domain-containing protein); CAC42_4993 (N-acetylglucosamine-6-phosphate deacetylase); CAC42_23 (Glutamine--fructose-6-phosphate aminotransferase); CAC42_3401 (Sterigmatocystin 8-O-methyltransferase); CAC42_1110 (L-azetidine-2-carboxylic acid acetyltransferase); CAC42_1250 (6-phosphogluconolactonase); CAC42_922 (Sterigmatocystin 8-O-methyltransferase)
Synthesis of UDP-N-acetyl-glucosamine, and Polyamine catabolic process: CAC42_2100 (Glucosamine 6-phosphate N-acetyltransferase); CAC42_4843 (N-acetyltransferase domain-containing protein); CAC42_4993 (N-acetylglucosamine-6-phosphate deacetylase); CAC42_23 (Glutamine--fructose-6-phosphate aminotransferase); CAC42_1250 (6-phosphogluconolactonase)
RNA polymerase III complex: CAC42_1433 (DNA-directed RNA polymerase III subunit RPC6); CAC42_3777 (RNA polymerase III subunit C3); CAC42_2186 (DNA-directed RNA polymerase III subunit rpc9); CAC42_5095 (DNA-directed RNA polymerase); CAC42_5326 (Uncharacterized protein)
Mixed, incl. Iron-sulfur cluster assembly, and Heme metabolic process: CIA1 (Probable cytosolic iron-sulfur protein assembly protein 1); CAC42_6770 (Uncharacterized protein); DRE2 (Fe-S cluster assembly protein DRE2); CAC42_6879 (Uncharacterized protein); CAC42_6662 (Glutaredoxin); CAC42_3761 (Uncharacterized protein); CAC42_2621 (Hydroxyacylglutathione hydrolase); CAC42_2296 (Molybdenum cofactor sulfurase); CAC42_8138 (Uncharacterized protein); CAC42_2122 (Yae1_N domain-containing protein); CAC42_2329 (Uncharacterized protein); CAC42_4120 (Iron donor protein CyaY); CAC42_4201 (Sulfite oxidase); CAC42_4322 (Yae1_N domain-containing protein); CAC42_4382 (Zinc finger CCCH domain-containing protein 45); CAC42_7986 (Uncharacterized protein); CAC42_4360 (Uncharacterized protein); CAC42_4381 (Uncharacterized protein); CAC42_4580 (Major facilitator superfamily domain-containing protein 7-a); CAC42_4628 (Cysteine desulfurase, mitochondrial); CFD1 (Cytosolic Fe-S cluster assembly factor CFD1); CAC42_4849 (NifU-like protein); CAC42_4794 (Fe-S_biosyn domain-containing protein); CAC42_4963 (Aminotran_5 domain-containing protein); CAC42_7266 (Fe-S_biosyn domain-containing protein); TAH18 (NADPH-dependent diflavin oxidoreductase 1); CAC42_7003 (Molybdenum cofactor biosynthesis protein 1); CAC42_7144 (Ferrochelatase); CAC42_8101 (Iron-sulfur cluster assembly protein); CAC42_2993 (Lactamase_B domain-containing protein); hxB (Molybdenum cofactor sulfurase); CAC42_22 (Polyketide_cyc domain-containing protein); CAC42_3621 (Fe-S protein assembly co-chaperone HscB); CAC42_3624 (Monothiol glutaredoxin-4); CAC42_7589 (Lactamase_B domain-containing protein); NBP35 (Cytosolic Fe-S cluster assembly factor NBP35); CAC42_5333 (Molybdopterin molybdenumtransferase); cprA (NADPH--cytochrome P450 reductase); CAC42_2572 (Porphobilinogen deaminase); CAC42_2576 (Uncharacterized protein); cnxH (Molybdopterin synthase catalytic subunit); CAC42_7473 (Zn(2)-C6 fungal-type domain-containing protein); CAC42_7891 (Fe_hyd_lg_C domain-containing protein); CAC42_7909 (Aminotran_5 domain-containing protein); CAC42_7919 (ADP-ribosylation factor GTPase-activating protein glo3); CAC42_1492 (Delta-aminolevulinic acid dehydratase); CAC42_5636 (Uroporphyrinogen decarboxylase); CAC42_5706 (Protein bfr2); CAC42_2940 (Protoporphyrinogen oxidase); CAC42_2974 (Uroporphyrinogen-III synthase); CAC42_2822 (MIP18 family protein); CAC42_3359 (Siroheme biosynthesis protein met8); CAC42_1209 (Lactamase_B domain-containing protein); CAC42_1297 (tRNA threonylcarbamoyladenosine dehydratase); CAC42_969 (Cystathionine beta-lyase); CAC42_1498 (Iron-sulfur clusters transporter atm1, mitochondrial); CAC42_492 (Uncharacterized protein); CAC42_471 (Lactoylglutathione lyase)
Mixed, incl. Iron-sulfur cluster assembly, and Protein maturation by iron-sulfur cluster transfer: CIA1 (Probable cytosolic iron-sulfur protein assembly protein 1); CAC42_6770 (Uncharacterized protein); DRE2 (Fe-S cluster assembly protein DRE2); CAC42_6879 (Uncharacterized protein); CAC42_6662 (Glutaredoxin); CAC42_2621 (Hydroxyacylglutathione hydrolase); CAC42_2296 (Molybdenum cofactor sulfurase); CAC42_8138 (Uncharacterized protein); CAC42_2122 (Yae1_N domain-containing protein); CAC42_2329 (Uncharacterized protein); CAC42_4120 (Iron donor protein CyaY); CAC42_4201 (Sulfite oxidase); CAC42_4322 (Yae1_N domain-containing protein); CAC42_4382 (Zinc finger CCCH domain-containing protein 45); CAC42_7986 (Uncharacterized protein); CAC42_4381 (Uncharacterized protein); CAC42_4628 (Cysteine desulfurase, mitochondrial); CFD1 (Cytosolic Fe-S cluster assembly factor CFD1); CAC42_4849 (NifU-like protein); CAC42_4794 (Fe-S_biosyn domain-containing protein); CAC42_4963 (Aminotran_5 domain-containing protein); CAC42_7266 (Fe-S_biosyn domain-containing protein); TAH18 (NADPH-dependent diflavin oxidoreductase 1); CAC42_7003 (Molybdenum cofactor biosynthesis protein 1); CAC42_8101 (Iron-sulfur cluster assembly protein); CAC42_2993 (Lactamase_B domain-containing protein); hxB (Molybdenum cofactor sulfurase); CAC42_22 (Polyketide_cyc domain-containing protein); CAC42_3621 (Fe-S protein assembly co-chaperone HscB); CAC42_3624 (Monothiol glutaredoxin-4); CAC42_7589 (Lactamase_B domain-containing protein); NBP35 (Cytosolic Fe-S cluster assembly factor NBP35); CAC42_5333 (Molybdopterin molybdenumtransferase); cnxH (Molybdopterin synthase catalytic subunit); CAC42_7473 (Zn(2)-C6 fungal-type domain-containing protein); CAC42_7891 (Fe_hyd_lg_C domain-containing protein); CAC42_7909 (Aminotran_5 domain-containing protein); CAC42_7919 (ADP-ribosylation factor GTPase-activating protein glo3); CAC42_5706 (Protein bfr2); CAC42_2822 (MIP18 family protein); CAC42_1209 (Lactamase_B domain-containing protein); CAC42_1297 (tRNA threonylcarbamoyladenosine dehydratase); CAC42_969 (Cystathionine beta-lyase); CAC42_1498 (Iron-sulfur clusters transporter atm1, mitochondrial); CAC42_492 (Uncharacterized protein); CAC42_471 (Lactoylglutathione lyase)
